Organism: Dioscorea dumetorum
Source: MapMan bin assignment (PLAZA 5.0)

Genes assigned to this bin (4):
DDU469G0345, DDU477G0219, DDU272G0544, DDU330G0020

MapMan bin: Enzyme classification > EC_5 isomerases > EC_5.4 intramolecular transferase
Identifier: 50.5.4
Parent bin: Enzyme classification > EC_5 isomerases
